Organism: Gossypium hirsutum
Source: MapMan bin assignment (PLAZA 5.0)

Genes assigned to this bin (4):
Gohir.A02G041200, Gohir.A10G109400, Gohir.D02G047000, Gohir.D10G157800

MapMan bin: Protein biosynthesis > organelle machinery > plastidial ribosome > large ribosomal subunit proteome > component psRPL28
Identifier: 17.7.2.1.24
Parent bin: Protein biosynthesis > organelle machinery > plastidial ribosome > large ribosomal subunit proteome
